Glutamine biosynthesis in Paradesulfovibrio bizertensis SY-1

Genome GCF_021391355.1 (Thermodesulfobacteriota); 5 of 6 orthologous groups present.

- GlnA, Glutamine synthetase (COG0174; EC 6.3.1.2): LWC08_RS11900 (WP_078685359.1, 448 aa)
- GltB1, Glutamate synthase domain 1 (COG0067; EC 1.4.1.13): LWC08_RS04845 (WP_233814806.1, 1522 aa)
- GltB2, Glutamate synthase domain 2 (COG0069; EC 1.4.1.13): LWC08_RS04845 (WP_233814806.1, 1522 aa), LWC08_RS05680 (WP_078685026.1, 543 aa)
- GltB3, Glutamate synthase domain 3 (COG0070; EC 1.4.1.13): LWC08_RS04845 (WP_233814806.1, 1522 aa)
- GltD, NADPH-dependent glutamate synthase small chain (COG0493; EC 1.4.1.13): LWC08_RS01180 (WP_233814021.1, 755 aa), LWC08_RS02675 (WP_233814347.1, 703 aa), LWC08_RS07025 (WP_078685745.1, 471 aa), LWC08_RS08595 (WP_233812728.1, 352 aa)
Not found in this genome: GdhA (COG0334)
